Organism: Tarenaya hassleriana
Source: PlantRegMap
Method: promoter motif matches that lie in conserved elements or pass the FunTFBS conservation filter

Targets with a functional binding site (FunTFBS) (10):
LOC104798443, LOC104803860, LOC104806239, LOC104807259, LOC104809994, LOC104810426, LOC104810427, LOC104812883, LOC104817677, LOC104824834

Targets with a motif in a conserved element (78):
LOC104819526, LOC104818998, LOC104811009, LOC104807651, LOC104807194, LOC104812331, LOC104820358, LOC104812037, LOC104809358, LOC104822338, LOC104804294, LOC104807321, LOC104814300, LOC104803205, LOC104804285, LOC104802644, LOC104823160, LOC104818041, LOC104799397, LOC104826982, LOC104820189, LOC104825834, LOC104820065, LOC104818043, LOC104806065,
LOC104814957, LOC104825193, LOC104815147, LOC104826499, LOC104802967, LOC104821043, LOC104801136, LOC104813097, LOC104802849, LOC104807691, LOC104815248, LOC104811448, LOC104814537, LOC104805020, LOC104819328, LOC104812036, LOC104808570, LOC104826049, LOC104812603, LOC104803358, LOC104802534, LOC104821005, LOC104812079, LOC104826677, LOC104801399,
LOC104815943, LOC104813790, LOC104821910, LOC104801138, LOC104818696, LOC104812011, LOC104816564, LOC104818086, LOC104816604, LOC104812643, LOC104808909, LOC104810266, LOC104801800, LOC104821041, LOC104801976, LOC104814191, LOC104823094, LOC104806670, LOC104818997, LOC104802272, LOC104804247, LOC104802269, LOC104800159, LOC104803137, LOC104808083,
LOC104815761, LOC104799846, LOC104806448

Regulon: LOC104798611 targets
Product: myb-related protein A-like
